Organism: Pseudomonas japonica. Proteins placed by automatic annotation (unreviewed entries).

Member: gamma-glutamyltransferase (EC 2.3.2.2); glutathione gamma-glutamate hydrolase (EC 3.4.19.13). Genes: SAMN05444352_12388 (A0A239JT76)
  an N-terminal (5-L-glutamyl)-[peptide] + an alpha-amino acid = 5-L-glutamyl amino acid + an N-terminal L-alpha-aminoacyl-[peptide] [RHEA:23904]
  an S-substituted glutathione + H2O = an S-substituted L-cysteinylglycine + L-glutamate [RHEA:59468]
  glutathione + H2O = L-cysteinylglycine + L-glutamate [RHEA:28807]
Member: glutathione gamma-glutamate hydrolase (EC 3.4.19.13); gamma-glutamyltransferase (EC 2.3.2.2). Genes: SAMN05444352_104177 (A0A239CFW8)
  glutathione + H2O = L-cysteinylglycine + L-glutamate [RHEA:28807]
  an N-terminal (5-L-glutamyl)-[peptide] + an alpha-amino acid = 5-L-glutamyl amino acid + an N-terminal L-alpha-aminoacyl-[peptide] [RHEA:23904]
  an S-substituted glutathione + H2O = an S-substituted L-cysteinylglycine + L-glutamate [RHEA:59468]

Pathway: glutathione metabolism (sulfur metabolism) in Pseudomonas japonica.
